Fatty acid biosynthesis in Leptotrichia buccalis C-1013-b

Class: Lipid metabolism. Proteins placed by automatic annotation (unreviewed entries).

Member: enoyl-[acyl-carrier-protein] reductase (NADH) (EC 1.3.1.9); trans-2-enoyl-CoA reductase (NAD(+)) (EC 1.3.1.44). Genes: fabV (Lebu_0716, C7N8Z3)
  a 2,3-saturated acyl-[ACP] + NAD(+) = a (2E)-enoyl-[ACP] + NADH + H(+) [RHEA:10240]
  a 2,3-saturated acyl-CoA + NAD(+) = a (2E)-enoyl-CoA + NADH + H(+) [RHEA:18177]
Member: beta-ketoacyl-[acyl-carrier-protein] synthase III (EC 2.3.1.180). Genes: fabH (Lebu_0617, C7N8P4)
  malonyl-[ACP] + acetyl-CoA + H(+) = 3-oxobutanoyl-[ACP] + CO2 + CoA [RHEA:12080]
Member: beta-ketoacyl-[acyl-carrier-protein] synthase I (EC 2.3.1.41); beta-ketoacyl-[acyl-carrier-protein] synthase II (EC 2.3.1.179). Genes: Lebu_1505 (C7NB48)
  a fatty acyl-[ACP] + malonyl-[ACP] + H(+) = a 3-oxoacyl-[ACP] + holo-[ACP] + CO2 [RHEA:22836]
  (9Z)-hexadecenoyl-[ACP] + malonyl-[ACP] + H(+) = 3-oxo-(11Z)-octadecenoyl-[ACP] + holo-[ACP] + CO2 [RHEA:55040]
Other members. Genes: acpP (Lebu_1506, C7NB49), Lebu_0170 (C7NDD6)
